Organism: Candidatus Regiella insecticola LSR1. Proteins placed by automatic annotation (unreviewed entries).

Sub-pathway: FMN from riboflavin (ATP route)
Step 1 of 1: riboflavin kinase (EC 2.7.1.26); FAD synthase (EC 2.7.7.2). Genes: ribF (REG_0853, E0WSB5)
  riboflavin + ATP = FMN + ADP + H(+) [RHEA:14357]
  FMN + ATP + H(+) = FAD + diphosphate [RHEA:17237]

Pathway: FMN biosynthesis (cofactor biosynthesis) in Candidatus Regiella insecticola LSR1.
